Organism: Planococcus halotolerans. Proteins placed by automatic annotation (unreviewed entries).

Member: glycine hydroxymethyltransferase (EC 2.1.2.1). Genes: glyA (DP120_00395, A0A365L5V6)
  (6R)-5,10-methylene-5,6,7,8-tetrahydrofolate + glycine + H2O = (6S)-5,6,7,8-tetrahydrofolate + L-serine [RHEA:15481]
Member: formate--tetrahydrofolate ligase (EC 6.3.4.3). Genes: fhs (DP120_08470, A0A365L2M9)
  (6S)-5,6,7,8-tetrahydrofolate + formate + ATP = (6R)-10-formyltetrahydrofolate + ADP + phosphate [RHEA:20221]
Member: methenyltetrahydrofolate cyclohydrolase (EC 3.5.4.9); methylenetetrahydrofolate dehydrogenase (NADP(+)) (EC 1.5.1.5). Genes: folD (DP120_11720, A0A365KU43)
  (6R)-5,10-methenyltetrahydrofolate + H2O = (6R)-10-formyltetrahydrofolate + H(+) [RHEA:23700]
  (6R)-5,10-methylene-5,6,7,8-tetrahydrofolate + NADP(+) = (6R)-5,10-methenyltetrahydrofolate + NADPH [RHEA:22812]

Pathway: tetrahydrofolate interconversion (one-carbon metabolism) in Planococcus halotolerans.
